Organism: Cepphus grylle. Proteins placed by automatic annotation (unreviewed entries).

Sub-pathway: 5-amino-1-(5-phospho-D-ribosyl)imidazole from N(2)-formyl-N(1)-(5-phospho-D-ribosyl)glycinamide
Step 2 of 2: phosphoribosylformylglycinamidine cyclo-ligase (EC 6.3.3.1); phosphoribosylamine--glycine ligase (EC 6.3.4.13); phosphoribosylglycinamide formyltransferase 1 (EC 2.1.2.2). Genes: Gart (CEPGRY_R05950, A0A7L3RQC9)
  2-formamido-N(1)-(5-O-phospho-beta-D-ribosyl)acetamidine + ATP = 5-amino-1-(5-phospho-beta-D-ribosyl)imidazole + ADP + phosphate + H(+) [RHEA:23032]
  5-phospho-beta-D-ribosylamine + glycine + ATP = N(1)-(5-phospho-beta-D-ribosyl)glycinamide + ADP + phosphate + H(+) [RHEA:17453]
  N(1)-(5-phospho-beta-D-ribosyl)glycinamide + (6R)-10-formyltetrahydrofolate = N(2)-formyl-N(1)-(5-phospho-beta-D-ribosyl)glycinamide + (6S)-5,6,7,8-tetrahydrofolate + H(+) [RHEA:15053]

Sub-pathway: 5-amino-1-(5-phospho-D-ribosyl)imidazole-4-carboxamide from 5-amino-1-(5-phospho-D-ribosyl)imidazole-4-carboxylate
Step 2 of 2: adenylosuccinate lyase (EC 4.3.2.2). Genes: Adsl (CEPGRY_R12287, A0A7L3RW86)
  N(6)-(1,2-dicarboxyethyl)-AMP = fumarate + AMP [RHEA:16853]
  (2S)-2-[5-amino-1-(5-phospho-beta-D-ribosyl)imidazole-4-carboxamido]succinate = 5-amino-1-(5-phospho-beta-D-ribosyl)imidazole-4-carboxamide + fumarate [RHEA:23920]

Sub-pathway: IMP from 5-formamido-1-(5-phospho-D-ribosyl)imidazole-4-carboxamide
Step 1 of 1: IMP cyclohydrolase (EC 3.5.4.10); phosphoribosylaminoimidazolecarboxamide formyltransferase (EC 2.1.2.3). Genes: Atic (CEPGRY_R02216, A0A7L3S0Z4)
  IMP + H2O = 5-formamido-1-(5-phospho-D-ribosyl)imidazole-4-carboxamide [RHEA:18445]
  (6R)-10-formyltetrahydrofolate + 5-amino-1-(5-phospho-beta-D-ribosyl)imidazole-4-carboxamide = 5-formamido-1-(5-phospho-D-ribosyl)imidazole-4-carboxamide + (6S)-5,6,7,8-tetrahydrofolate [RHEA:22192]
  10-formyldihydrofolate + 5-amino-1-(5-phospho-beta-D-ribosyl)imidazole-4-carboxamide = 5-formamido-1-(5-phospho-D-ribosyl)imidazole-4-carboxamide + 7,8-dihydrofolate [RHEA:59144]

Not placed at a step:
Other members. Genes: Airc (CEPGRY_R11224, A0A7L3R9A2)

Pathway: IMP biosynthesis via de novo pathway (purine metabolism) in Cepphus grylle.
